# Cell wall organisation > Casparian strip formation > SCHENGEN (SGN) signal transduction chain > respiratory burst NADPH oxidase (SGN4)

Organism: Spirodela polyrhiza
Source: MapMan bin assignment (MapMan store resource 545)

Genes assigned to this bin (1):
- spipo26g0007900

Identifier: 21.10.1.5
Parent bin: Cell wall organisation > Casparian strip formation > SCHENGEN (SGN) signal transduction chain
